# Carbohydrate metabolism > sucrose metabolism > biosynthesis > sucrose-phosphate synthase

Organism: Selaginella moellendorffii
Source: MapMan bin assignment (PLAZA 5.0)

Genes assigned to this bin (3):
- SMO117G0305
- SMO134G0116
- SMO356G0286

Identifier: 3.1.2.7
Parent bin: Carbohydrate metabolism > sucrose metabolism > biosynthesis
